Organism: Blastococcus saxobsidens DD2. Proteins placed by automatic annotation (unreviewed entries).

Member: apolipoprotein N-acyltransferase (EC 2.3.1.269). Genes: lnt (BLASA_2651, H6RIY4), lnt (BLASA_1916, H6RQ62)
  N-terminal S-1,2-diacyl-sn-glyceryl-L-cysteinyl-[lipoprotein] + a glycerophospholipid = N-acyl-S-1,2-diacyl-sn-glyceryl-L-cysteinyl-[lipoprotein] + a 2-acyl-sn-glycero-3-phospholipid + H(+) [RHEA:48228]

Pathway: lipoprotein biosynthesis (N-acyl transfer) (protein modification) in Blastococcus saxobsidens DD2.
